EMBL GEMs Caulobacter vibrioides T5M6: Methionine Metabolism
Organism: Caulobacter vibrioides T5M6
17 reactions and 16 genes.
The model file names no subsystems; reactions are grouped by the subsystem or pathway that their identifiers have in BiGG, VMH, KEGG or MetaCyc, so a group may be only a fragment of its pathway.

reaction | equation | compartment | EC | gene rule | PMID
AHCi: Adenosylhomocysteinase | S-Adenosyl-L-homocysteine + H2O <-> Adenosine + L-Homocysteine | cytosol | 3.3.1.1 | WP_058348410.1 | -
CYSTS: Cystathionine beta synthase | L-Homocysteine + L-Serine -> L-Cystathionine + H2O | cytosol | 4.2.1.22 | WP_058349146.1 | -
CYSTGL: Cystathionine g lyase | L-Cystathionine + H2O -> 2-Oxobutanoate + L-Cysteine + Ammonium | cytosol | 4.4.1.1 | WP_058349147.1 | -
SHSL1: O-succinylhomoserine lyase (L-cysteine) | L-Cysteine + O-Succinyl-L-homoserine -> L-Cystathionine + H+ + Succinate | cytosol | 2.5.1.48 | WP_058347507.1 | -
CYSTL: Cystathionine b-lyase | L-Cystathionine + H2O -> L-Homocysteine + Ammonium + Pyruvate | cytosol | 4.4.1.8 | WP_058347507.1 or WP_058350355.1 | -
METS: Methionine synthase | 5-Methyltetrahydrofolate + L-Homocysteine -> H+ + L-Methionine + 5,6,7,8-Tetrahydrofolate | cytosol | 2.1.1.13 | WP_058349336.1 or WP_058349528.1 | -
METAT: Methionine adenosyltransferase | ATP + H2O + L-Methionine -> S-Adenosyl-L-methionine + Phosphate + Diphosphate | cytosol | 2.5.1.6 | WP_058347142.1 | -
METOX1s: Methionine oxidation (spontaneous) | Hydrogen peroxide + L-Methionine -> H2O + L-Methionine Sulfoxide | cytosol | - | none (spontaneous) | -
METSOXR1: L-methionine-S-oxide reductase | L-Methionine Sulfoxide + Reduced thioredoxin -> H2O + L-Methionine + Oxidized thioredoxin | cytosol | 1.8.4.14 | (WP_058346843.1 and WP_058347221.1) or (WP_058347221.1 and WP_058348958.1) | -
METOX2s: Methionine oxidation 2 (spontaneous) | Hydrogen peroxide + L-Methionine -> H2O + L-methionine-R-sulfoxide | cytosol | - | none (spontaneous) | -
METSOXR2: L-methionine-R-sulfoxide reductase | L-methionine-R-sulfoxide + Reduced thioredoxin -> H2O + L-Methionine + Oxidized thioredoxin | cytosol | 1.8.4.14 | (WP_058346843.1 and WP_058349560.1) or (WP_058348958.1 and WP_058349560.1) | -
METS_1: METS | 5-Methyltetrahydrofolate + L-Homocysteine -> L-Methionine + 5,6,7,8-Tetrahydrofolate | cytosol | 2.1.1.13 | WP_058349336.1 or WP_058349528.1 | -
AHCYSNS: S-adenosylhomocysteine nucleosidase | S-Adenosyl-L-homocysteine + H2O -> Adenine + S-Ribosyl-L-homocysteine | cytosol | 3.2.2.9 | WP_058350179.1 | -
HSERTA: Homoserine O trans acetylase | Acetyl-CoA + L-Homoserine <-> Coenzyme A + O Acetyl L homoserine | cytosol | 2.3.1.31 | WP_058347507.1 or WP_058350335.1 or (WP_058348644.1 and WP_058348645.1) | -
AHSERL2: O acetylhomoserine  thiol  lyase | Hydrogen sulfide + O Acetyl L homoserine -> Acetate + H+ + L-Homocysteine | cytosol | 2.5.1.49 | WP_058347507.1 | -
HSST: Homoserine O-succinyltransferase | L-Homoserine + Succinyl-CoA -> Coenzyme A + O-Succinyl-L-homoserine | cytosol | 2.3.1.46 | WP_058350335.1 | -
SHSL2r: O-succinylhomoserine lyase (H2S) | Hydrogen sulfide + O-Succinyl-L-homoserine -> H+ + L-Homocysteine + Succinate | cytosol | 2.5.1.48 | WP_058347507.1 | -